Pathway: Chloroalkane and chloroalkene degradation - Virgibacillus halodenitrificans
KEGG pathway vhl00625
Organism: Virgibacillus halodenitrificans (Prokaryotes > Bacteria > Bacilli > Virgibacillus)
Genes are placed on KEGG's reference pathway by orthology. The organism may not use every step.
Class: Metabolism > Xenobiotics biodegradation and metabolism

Reactions:
* Formaldehyde => Formate. Formaldehyde + NAD+ + H2O <=> Formate + NADH + H+ (R00604, EC 1.2.1.46). Catalysed by glutathione-independent formaldehyde dehydrogenase: BME96_06730.
* Chloroacetaldehyde => Chloroacetic acid. Chloroacetaldehyde + NAD+ + H2O <=> Chloroacetic acid + NADH + H+ (R05286, EC 1.2.1.3). Catalysed by aldehyde dehydrogenase (NAD+): BME96_06210, BME96_06500, BME96_09365, BME96_12005, BME96_15645.
* Chloroacetic acid => Glycolate. Chloroacetic acid + H2O <=> Glycolate + Hydrochloric acid (R05287, EC 3.8.1.2). Catalysed by 2-haloacid dehalogenase: BME96_15745.
* trans-3-Chloro-2-propene-1-ol => trans-3-Chloroallyl aldehyde. trans-3-Chloro-2-propene-1-ol + NAD+ <=> trans-3-Chloroallyl aldehyde + NADH + H+ (R05233, EC 1.1.1.1). Catalysed by S-(hydroxymethyl)glutathione dehydrogenase / alcohol dehydrogenase: BME96_01605; alcohol dehydrogenase, propanol-preferring: BME96_05305.
* trans-3-Chloroallyl aldehyde => trans-3-Chloroacrylic acid. trans-3-Chloroallyl aldehyde + H2O <=> trans-3-Chloroacrylic acid + 2 H+ (R05237, EC 1.2.1.3). Catalysed by aldehyde dehydrogenase (NAD+): BME96_06210, BME96_06500, BME96_09365, BME96_12005, BME96_15645.
* cis-3-Chloro-2-propene-1-ol => cis-3-Chloroallyl aldehyde. cis-3-Chloro-2-propene-1-ol + NAD+ <=> cis-3-Chloroallyl aldehyde + NADH + H+ (R05234, EC 1.1.1.1). Catalysed by S-(hydroxymethyl)glutathione dehydrogenase / alcohol dehydrogenase: BME96_01605; alcohol dehydrogenase, propanol-preferring: BME96_05305.
* cis-3-Chloroallyl aldehyde => cis-3-Chloroacrylic acid. cis-3-Chloroallyl aldehyde + H2O <=> cis-3-Chloroacrylic acid + 2 H+ (R05238, EC 1.2.1.3). Catalysed by aldehyde dehydrogenase (NAD+): BME96_06210, BME96_06500, BME96_09365, BME96_12005, BME96_15645.
